Organism: Streptococcus gwangjuensis. Proteins placed by automatic annotation (unreviewed entries).

Other members. Genes: lspA (D7D53_03080, A0A387B2P2)

Pathway: lipoprotein biosynthesis (signal peptide cleavage) (protein modification) in Streptococcus gwangjuensis.
